Histidine metabolism - Limnospira platensis
KEGG pathway arp00340
Organism: Limnospira platensis (Prokaryotes > Bacteria > Cyanobacteriota > Limnospira)
Genes are placed on KEGG's reference pathway by orthology. The organism may not use every step.
Class: Metabolism > Amino acid metabolism

[Histidine biosynthesis, PRPP => histidine (module M00026, partly present)]
Step 1: 5-Phospho-alpha-D-ribose 1-diphosphate <=> 1-(5-Phospho-D-ribosyl)-ATP. 1-(5-Phospho-D-ribosyl)-ATP + Diphosphate <=> ATP + 5-Phospho-alpha-D-ribose 1-diphosphate (R01071, EC 2.4.2.17). Catalysed by ATP phosphoribosyltransferase: hisG (NIES39_G00810); ATP phosphoribosyltransferase regulatory subunit: hisZ (NIES39_E01690).
Step 2: 1-(5-Phospho-D-ribosyl)-ATP => Phosphoribosyl-AMP. 1-(5-Phospho-D-ribosyl)-ATP + H2O <=> Phosphoribosyl-AMP + Diphosphate (R04035, EC 3.6.1.31). Catalysed by phosphoribosyl-AMP cyclohydrolase / phosphoribosyl-ATP pyrophosphohydrolase: hisI (NIES39_G00910).
Step 3: Phosphoribosyl-AMP => 5-(5-Phospho-D-ribosylaminoformimino)-1-(5-phosphoribosyl)-imidazole-4-carboxamide. Phosphoribosyl-AMP + H2O <=> 5-(5-Phospho-D-ribosylaminoformimino)-1-(5-phosphoribosyl)-imidazole-4-carboxamide (R04037, EC 3.5.4.19). Catalysed by phosphoribosyl-AMP cyclohydrolase: NIES39_D04010; phosphoribosyl-AMP cyclohydrolase / phosphoribosyl-ATP pyrophosphohydrolase: hisI.
Step 4: 5-(5-Phospho-D-ribosylaminoformimino)-1-(5-phosphoribosyl)-imidazole-4-carboxamide <=> N-(5'-Phospho-D-1'-ribulosylformimino)-5-amino-1-(5''-phospho-D-ribosyl)-4-imidazolecarboxamide (R04640, EC 5.3.1.16). Catalysed by phosphoribosylformimino-5-aminoimidazole carboxamide ribotide isomerase: hisA (NIES39_L02660).
Step 5: N-(5'-Phospho-D-1'-ribulosylformimino)-5-amino-1-(5''-phospho-D-ribosyl)-4-imidazolecarboxamide => D-erythro-1-(Imidazol-4-yl)glycerol 3-phosphate. N-(5'-Phospho-D-1'-ribulosylformimino)-5-amino-1-(5''-phospho-D-ribosyl)-4-imidazolecarboxamide + L-Glutamine <=> D-erythro-1-(Imidazol-4-yl)glycerol 3-phosphate + 1-(5'-Phosphoribosyl)-5-amino-4-imidazolecarboxamide + L-Glutamate (R04558, EC 4.3.2.10). Catalysed by imidazole glycerol-phosphate synthase subunit HisF: hisF (NIES39_C01410); imidazole glycerol-phosphate synthase subunit HisH: hisH (NIES39_O01400).
Step 6: D-erythro-1-(Imidazol-4-yl)glycerol 3-phosphate => 3-(Imidazol-4-yl)-2-oxopropyl phosphate. D-erythro-1-(Imidazol-4-yl)glycerol 3-phosphate <=> 3-(Imidazol-4-yl)-2-oxopropyl phosphate + H2O (R03457, EC 4.2.1.19). Catalysed by imidazoleglycerol-phosphate dehydratase: hisB (NIES39_C02760).
Step 7: 3-(Imidazol-4-yl)-2-oxopropyl phosphate <=> L-Histidinol phosphate. L-Histidinol phosphate + 2-Oxoglutarate <=> 3-(Imidazol-4-yl)-2-oxopropyl phosphate + L-Glutamate (R03243, EC 2.6.1.9). Catalysed by histidinol-phosphate aminotransferase: hisC (NIES39_A08360).
Step 8: L-Histidinol phosphate => L-Histidinol. Reaction R03013. No gene is listed for this step.
Step 9: L-Histidinol => L-Histidinal. L-Histidinol + NAD+ <=> L-Histidinal + NADH + H+ (R03012, EC 1.1.1.23). Catalysed by histidinol dehydrogenase: hisD (NIES39_E03590).
Step 10: L-Histidinal => L-Histidine. L-Histidinal + H2O + NAD+ <=> L-Histidine + NADH + H+ (R01163, EC 1.1.1.23). Catalysed by histidinol dehydrogenase: hisD.

[Further reactions]
L-Histidine => Hercynine. L-Histidine + 3 S-Adenosyl-L-methionine + H+ <=> Hercynine + 3 S-Adenosyl-L-homocysteine (R01169, EC 2.1.1.44). Catalysed by L-histidine Nalpha-methyltransferase: NIES39_K05080.
Imidazole-4-acetaldehyde => Imidazole-4-acetate. Imidazole-4-acetaldehyde + NAD+ + H2O <=> Imidazole-4-acetate + NADH + H+ (R04065, EC 1.2.1.3). Catalysed by aldehyde dehydrogenase (NAD+): NIES39_A06340.

[Compounds on the reference map, across all species]
L-Glutamate; 2-Oxoglutarate; L-Aspartate; 5-Phospho-alpha-D-ribose 1-diphosphate; L-Histidine; Carnosine; Histamine; N-Formimino-L-glutamate; Urocanate; L-Histidinol; N-Formyl-L-aspartate; N-Formyl-L-glutamate; L-Histidinol phosphate; N(pi)-Methyl-L-histidine; beta-Alanyl-N(pi)-methyl-L-histidine; 3-(Imidazol-4-yl)-2-oxopropyl phosphate; L-Histidinal; 1-(5-Phospho-D-ribosyl)-ATP; Phosphoribosyl-AMP; Imidazole-4-acetate; Imidazol-5-yl-pyruvate; N-Formimino-L-aspartate; 4-Imidazolone-5-propanoate; 1-(5-Phosphoribosyl)imidazole-4-acetate; D-erythro-1-(Imidazol-4-yl)glycerol 3-phosphate; 1-(5'-Phosphoribosyl)-5-amino-4-imidazolecarboxamide; 5-(5-Phospho-D-ribosylaminoformimino)-1-(5-phosphoribosyl)-imidazole-4-carboxamide; N-(5'-Phospho-D-1'-ribulosylformimino)-5-amino-1-(5''-phospho-D-ribosyl)-4-imidazolecarboxamide; N-Methylhistamine; Imidazole-4-acetaldehyde; (1-Ribosylimidazole)-4-acetate; 4-Imidazolone-5-acetate; 4-(beta-Acetylaminoethyl)imidazole; Hydantoin-5-propionate; Imidazole lactate; Ergothioneine; Thiourocanic acid; 4-Oxoglutaramate; Hercynine; Methylimidazole acetaldehyde; Methylimidazoleacetic acid; N-Carbamyl-L-glutamate; Isoglutamine; Formylisoglutamine; Dihydrourocanate; S-(Hercyn-2-yl)-L-cysteine S-oxide; gamma-L-Glutamyl-S-(hercyn-2-yl)-L-cysteine S-oxide

[Related pathways]
Pentose phosphate pathway; Purine metabolism; Alanine, aspartate and glutamate metabolism
